MapMan bin: Cell wall organisation > cell wall proteins > hydroxyproline-rich glycoprotein activities
Species: Asparagus officinalis
Database: MapMan bin assignment (PLAZA 5.0)
Identifier: 21.4.1
Parent bin: Cell wall organisation > cell wall proteins
Child terms with annotated genes: Cell wall organisation > cell wall proteins > hydroxyproline-rich glycoprotein activities > arabinogalactan-protein activities (20); Cell wall organisation > cell wall proteins > hydroxyproline-rich glycoprotein activities > extensin activities (4)

Cell wall organisation > cell wall proteins > hydroxyproline-rich glycoprotein activities > arabinogalactan-protein activities (20):
- evm.TU.AsparagusV1_01.1245.V1.1
- evm.TU.AsparagusV1_01.2011.V1.1
- evm.TU.AsparagusV1_03.1123.V1.1
- evm.TU.AsparagusV1_03.1127.V1.1
- evm.TU.AsparagusV1_03.1777.V1.1
- evm.TU.AsparagusV1_03.517.V1.1
- evm.TU.AsparagusV1_03.522.V1.1
- evm.TU.AsparagusV1_03.523.V1.1
- evm.TU.AsparagusV1_04.2430.V1.1
- evm.TU.AsparagusV1_05.2086.V1.1
- evm.TU.AsparagusV1_05.2712.V1.1
- evm.TU.AsparagusV1_05.3484.V1.1
- evm.TU.AsparagusV1_06.1.V1.1
- evm.TU.AsparagusV1_06.1903.V1.1
- evm.TU.AsparagusV1_07.3267.V1.1
- evm.TU.AsparagusV1_07.3268.V1.1
- evm.TU.AsparagusV1_07.3270.V1.1
- evm.TU.AsparagusV1_07.3450.V1.1
- evm.TU.AsparagusV1_07.3855.V1.1
- evm.TU.AsparagusV1_07.3857.V1.1

Cell wall organisation > cell wall proteins > hydroxyproline-rich glycoprotein activities > extensin activities (4):
evm.TU.AsparagusV1_02.465.V1.1 evm.TU.AsparagusV1_04.2288.V1.1 evm.TU.AsparagusV1_04.579.V1.1 evm.TU.AsparagusV1_09.1472.V1.1
